AGORA2 Erysipelatoclostridium ramosum ERR2221150: Thiamine metabolism
Organism: Erysipelatoclostridium ramosum ERR2221150
8 reactions and 6 genes.

reaction | equation | compartment | EC | gene rule | PMID
4-amino-5-hydroxymethyl-2-methylpyrimidine synthetase | 5-amino-1-(5-phospho-D-ribosyl)imidazole + Water -> 4-Amino-5-hydroxymethyl-2-methylpyrimidine + glycolaldehyde + 0.5 O2 + hydrogenphosphate | cytosol | - | ERR2221150.contigs.RAST.CDS.7 | -
hydroxymethylpyrimidine kinase (ATP) | 4-Amino-5-hydroxymethyl-2-methylpyrimidine + ATP -> 4-Amino-2-methyl-5-phosphomethylpyrimidine + ADP + proton | cytosol | 2.7.1.49 | ERR2221150.contigs.RAST.CDS.666 | -
phosphomethylpyrimidine kinase | 4-Amino-2-methyl-5-phosphomethylpyrimidine + ATP -> 2-Methyl-4-amino-5-hydroxymethylpyrimidine diphosphate + ADP | cytosol | 2.7.4.7 | ERR2221150.contigs.RAST.CDS.666 | -
thiamine-phosphate diphosphorylase | 2-Methyl-4-amino-5-hydroxymethylpyrimidine diphosphate + 4-Methyl-5-(2-phosphoethyl)-thiazole + proton -> Diphosphate + Thiamin monophosphate | cytosol | 2.5.1.3 | ERR2221150.contigs.RAST.CDS.668 | -
4-amino-2-methyl-5-phosphomethylpyrimidine synthetase | 5-amino-1-(5-phospho-D-ribosyl)imidazole + Water + Nicotinamide adenine dinucleotide -> 4-Amino-2-methyl-5-phosphomethylpyrimidine + 2 Formate + 3 proton + Nicotinamide adenine dinucleotide - reduced | cytosol | - | - | -
hydroxyethylthiazole kinase | 4-Methyl-5-(2-hydroxyethyl)-thiazole + ATP -> 4-Methyl-5-(2-phosphoethyl)-thiazole + ADP + proton | cytosol | 2.7.1.50 | ERR2221150.contigs.RAST.CDS.669 | -
thiazole phosphate synthesis | ATP + L-cysteine + 1-deoxy-D-xylulose 5-phosphate + L-tyrosine -> 4-Hydroxy-benzyl alcohol + 4-Methyl-5-(2-phosphoethyl)-thiazole + L-alanine + AMP + Carbon dioxide + Water + proton + Diphosphate | cytosol | - | unknown genes and ERR2221150.contigs.RAST.CDS.1199 and unknown genes | -
Thiamin Pyrophosphokinase (Ec 2.7.6.2) | ATP + Thiamin -> AMP + proton + Thiamine diphosphate | cytosol | 2.7.6.2 | ERR2221150.contigs.RAST.CDS.3624 | -

Genes: ERR2221150.contigs.RAST.CDS.7, ERR2221150.contigs.RAST.CDS.669, ERR2221150.contigs.RAST.CDS.666, ERR2221150.contigs.RAST.CDS.1199, ERR2221150.contigs.RAST.CDS.3624, ERR2221150.contigs.RAST.CDS.668